Organism: Hoylesella saccharolytica F0055. Proteins placed by automatic annotation (unreviewed entries).

Sub-pathway: agmatine from L-arginine
Step 1 of 1: arginine decarboxylase (EC 4.1.1.19). Genes: speA (HMPREF9151_00918, L1NFC0)
  L-arginine + H(+) = agmatine + CO2 [RHEA:17641]

Pathway: agmatine biosynthesis (amine and polyamine biosynthesis) in Hoylesella saccharolytica F0055.
